MapMan bin: Cell wall organisation > cutin and suberin > cuticular lipid formation > monoacylglyceryl ester monomer biosynthesis > cutin sn-glycerol-3-phosphate acyltransferase
Species: Petunia axillaris
Database: MapMan bin assignment (PLAZA 5.0)
Identifier: 21.9.1.5.1
Parent bin: Cell wall organisation > cutin and suberin > cuticular lipid formation > monoacylglyceryl ester monomer biosynthesis

Genes assigned to this bin (3):
- Peaxi162Scf00141g00059
- Peaxi162Scf00008g02420
- Peaxi162Scf00020g00718
